One subsystem of EMBL GEMs Planococcus rifietoensis M8, a genome-scale metabolic model of Planococcus rifietoensis M8: 59 reactions and 15 genes.
The model file names no subsystems; reactions are grouped by the subsystem or pathway that their identifiers have in BiGG, VMH, KEGG or MetaCyc, so a group may be only a fragment of its pathway.

- 2-Acyl-sn-glycero-3-phosphoethanolamine (n-C14:1) + ATP + Tetradecenoate (n-C14:1) -> AMP + Phosphatidylethanolamine (ditetradec-7-enoyl, n-C14:1) + Diphosphate in the cytosol. 2-acyl-glycerophospho-ethanolamine acyltransferase (n-C14:1), no gene assigned.
- 1,2-Diacyl-sn-glycerol (didodecanoyl, n-C12:0) + ATP -> ADP + H+ + 1,2-didodecanoyl-sn-glycerol 3-phosphate in the cytosol. Diacylglycerol kinase (n-C12:0), encoded by WP_058381391.1.
- CTP + H+ + 1,2-didodecanoyl-sn-glycerol 3-phosphate -> CDP-1,2-didodecanoylglycerol + Diphosphate in the cytosol. CDP-diacylglycerol synthetase (n-C12:0) (EC 2.7.7.41), encoded by WP_058381090.1.
- CDP-1,2-didodecanoylglycerol + L-Serine -> CMP + H+ + Phosphatidylserine (didodecanoyl, n-C12:0) in the cytosol. Phosphatidylserine syntase (n-C12:0) (EC 2.7.8.8), encoded by WP_058380958.1.
- H+ + Phosphatidylserine (didodecanoyl, n-C12:0) -> CO2 + Phosphatidylethanolamine (didodecanoyl, n-C12:0) in the cytosol. Phosphatidylserine decarboxylase (n-C12:0) (EC 4.1.1.65), no gene assigned.
- 1,2-Diacyl-sn-glycerol (dioctadecanoyl, n-C18:0) + ATP -> ADP + H+ + 1,2-dioctadecanoyl-sn-glycerol 3-phosphate in the cytosol. Diacylglycerol kinase (n-C18:0), encoded by WP_058381391.1.
- CTP + H+ + 1,2-dioctadecanoyl-sn-glycerol 3-phosphate -> CDP-1,2-dioctadecanoylglycerol + Diphosphate in the cytosol. CDP-diacylglycerol synthetase (n-C18:0) (EC 2.7.7.41), encoded by WP_058381090.1.
- CDP-1,2-dioctadecanoylglycerol + L-Serine -> CMP + H+ + Phosphatidylserine (dioctadecanoyl, n-C18:0) in the cytosol. Phosphatidylserine syntase (n-C18:0) (EC 2.7.8.8), encoded by WP_058380958.1.
- H+ + Phosphatidylserine (dioctadecanoyl, n-C18:0) -> CO2 + Phosphatidylethanolamine (dioctadecanoyl, n-C18:0) in the cytosol. Phosphatidylserine decarboxylase (n-C18:0) (EC 4.1.1.65), no gene assigned.
- 2-dodecanoyl-sn-glycerol 3-phosphate + H2O -> Dodecanoate (n-C12:0) + Glycerol 3-phosphate + 2 H+ in the cytosol. Lysophospholipase L2 (2-acylglycerophosphotidate, n-C12:0) (EC 3.1.1.5), encoded by WP_058380517.1.
- Dodecanoyl-ACP (n-C12:0ACP) + Glycerol 3-phosphate -> 1-dodecanoyl-sn-glycerol 3-phosphate + Acyl carrier protein in the cytosol. Glycerol-3-phosphate acyltransferase (C12:0) (EC 2.3.1.15), encoded by WP_058383558.1.
- 1-dodecanoyl-sn-glycerol 3-phosphate + Dodecanoyl-ACP (n-C12:0ACP) -> Acyl carrier protein + 1,2-didodecanoyl-sn-glycerol 3-phosphate in the cytosol. 1-tetradecanoyl-sn-glycerol 3-phosphate O-acyltransferase (n-C12:0) (EC 2.3.1.51), encoded by WP_058380637.1 or WP_058382711.1.
- Glycerol 3-phosphate + Myristoyl-ACP (n-C14:0ACP) -> 1-tetradecanoyl-sn-glycerol 3-phosphate + Acyl carrier protein in the cytosol. Glycerol-3-phosphate acyltransferase (C14:0) (EC 2.3.1.15), encoded by WP_058383558.1.
- 1-tetradecanoyl-sn-glycerol 3-phosphate + Myristoyl-ACP (n-C14:0ACP) -> Acyl carrier protein + 1,2-ditetradecanoyl-sn-glycerol 3-phosphate in the cytosol. 1-tetradecanoyl-sn-glycerol 3-phosphate O-acyltransferase (n-C14:0) (EC 2.3.1.51), encoded by WP_058380637.1 or WP_058382711.1.
- CTP + H+ + 1,2-ditetradecanoyl-sn-glycerol 3-phosphate -> CDP-1,2-ditetradecanoylglycerol + Diphosphate in the cytosol. CDP-diacylglycerol synthetase (n-C14:0) (EC 2.7.7.41), encoded by WP_058381090.1.
- CDP-1,2-ditetradecanoylglycerol + Glycerol 3-phosphate -> CMP + H+ + Phosphatidylglycerophosphate (ditetradecanoyl, n-C14:0) in the cytosol. Phosphatidylglycerol synthase (n-C14:0), no gene assigned.
- H2O + Phosphatidylglycerophosphate (ditetradecanoyl, n-C14:0) -> Phosphatidylglycerol (ditetradecanoyl, n-C14:0) + Phosphate in the cytosol. Phosphatidylglycerol phosphate phosphatase (n-C14:0), no gene assigned.
- CDP-1,2-ditetradecanoylglycerol + L-Serine -> CMP + H+ + Phosphatidylserine (ditetradecanoyl, n-C14:0) in the cytosol. Phosphatidylserine syntase (n-C14:0), encoded by WP_058380958.1.
- H+ + Phosphatidylserine (ditetradecanoyl, n-C14:0) -> CO2 + Phosphatidylethanolamine (ditetradecanoyl, n-C14:0) in the cytosol. Phosphatidylserine decarboxylase (n-C14:0), no gene assigned.
- Glycerol 3-phosphate + Palmitoyl-ACP (n-C16:0ACP) -> 1-hexadecanoyl-sn-glycerol 3-phosphate + Acyl carrier protein in the cytosol. Glycerol-3-phosphate acyltransferase (C16:0) (EC 2.3.1.15), encoded by WP_058380718.1 or WP_058383558.1.
- 1-hexadecanoyl-sn-glycerol 3-phosphate + Palmitoyl-ACP (n-C16:0ACP) -> Acyl carrier protein + 1,2-dihexadecanoyl-sn-glycerol 3-phosphate in the cytosol. 1-hexadecanoyl-sn-glycerol 3-phosphate O-acyltransferase (n-C16:0) (EC 2.3.1.51), encoded by WP_058380552.1 or WP_058380637.1 or WP_058382711.1.
- CTP + H+ + 1,2-dihexadecanoyl-sn-glycerol 3-phosphate -> CDP-1,2-dihexadecanoylglycerol + Diphosphate in the cytosol. CDP-diacylglycerol synthetase (n-C16:0) (EC 2.7.7.41), encoded by WP_058381090.1.
- CDP-1,2-dihexadecanoylglycerol + L-Serine -> CMP + H+ + Phosphatidylserine (dihexadecanoyl, n-C16:0) in the cytosol. Phosphatidylserine syntase (n-C16:0) (EC 2.7.8.8), encoded by WP_058380958.1.
- H+ + Phosphatidylserine (dihexadecanoyl, n-C16:0) -> CO2 + Phosphatidylethanolamine (dihexadecanoyl, n-C16:0) in the cytosol. Phosphatidylserine decarboxylase (n-C16:0) (EC 4.1.1.65), no gene assigned.
- Glycerol 3-phosphate + Cis-hexadec-9-enoyl-[acyl-carrier protein] (n-C16:1) -> 1-hexadec-9-enoyl-sn-glycerol 3-phosphate + Acyl carrier protein in the cytosol. Glycerol-3-phosphate acyltransferase (C16:1) (EC 2.3.1.15), encoded by WP_058380718.1 or WP_058383558.1.
- 1-hexadec-9-enoyl-sn-glycerol 3-phosphate + Cis-hexadec-9-enoyl-[acyl-carrier protein] (n-C16:1) -> Acyl carrier protein + 1,2-dihexadec-9-enoyl-sn-glycerol 3-phosphate in the cytosol. 1-hexadec-7-enoyl-sn-glycerol 3-phosphate O-acyltransferase (n-C16:1) (EC 2.3.1.51), encoded by WP_058380552.1 or WP_058380637.1 or WP_058382711.1.
- Glycerol 3-phosphate + Octadecanoyl-ACP (n-C18:0ACP) -> 1-octadecanoyl-sn-glycerol 3-phosphate + Acyl carrier protein in the cytosol. Glycerol-3-phosphate acyltransferase (C18:0) (EC 2.3.1.15), encoded by WP_058380718.1 or WP_058383558.1.
- 1-octadecanoyl-sn-glycerol 3-phosphate + Octadecanoyl-ACP (n-C18:0ACP) -> Acyl carrier protein + 1,2-dioctadecanoyl-sn-glycerol 3-phosphate in the cytosol. 1-octadecanoyl-sn-glycerol 3-phosphate O-acyltransferase (n-C18:0) (EC 2.3.1.51), encoded by WP_058380552.1 or WP_058380637.1 or WP_058382711.1.
- Glycerol 3-phosphate + Cis-octadec-11-enoyl-[acyl-carrier protein] (n-C18:1) -> 1-octadec-11-enoyl-sn-glycerol 3-phosphate + Acyl carrier protein in the cytosol. Glycerol-3-phosphate acyltransferase (C18:1) (EC 2.3.1.15), encoded by WP_058380718.1 or WP_058383558.1.
- 1-octadec-11-enoyl-sn-glycerol 3-phosphate + Cis-octadec-11-enoyl-[acyl-carrier protein] (n-C18:1) -> Acyl carrier protein + 1,2-dioctadec-11-enoyl-sn-glycerol 3-phosphate in the cytosol. 1-octadec-7-enoyl-sn-glycerol 3-phosphate O-acyltransferase (n-C18:1) (EC 2.3.1.51), encoded by WP_058380552.1 or WP_058380637.1 or WP_058382711.1.
- CTP + H+ + 1,2-dioctadec-11-enoyl-sn-glycerol 3-phosphate -> CDP-1,2-dioctadec-11-enoylglycerol + Diphosphate in the cytosol. CDP-diacylglycerol synthetase (n-C18:1) (EC 2.7.7.41), encoded by WP_058381090.1.
- CDP-1,2-dioctadec-11-enoylglycerol + L-Serine -> CMP + H+ + Phosphatidylserine (dioctadec-11-enoyl, n-C18:1) in the cytosol. Phosphatidylserine syntase (n-C18:1) (EC 2.7.8.8), encoded by WP_058380958.1.
- H+ + Phosphatidylserine (dioctadec-11-enoyl, n-C18:1) -> CO2 + Phosphatidylethanolamine (dioctadec-11-enoyl, n-C18:1) in the cytosol. Phosphatidylserine decarboxylase (n-C18:1) (EC 4.1.1.65), no gene assigned.
- Glycerol 3-phosphate + NAD+ <-> Dihydroxyacetone phosphate + H+ + NADH in the cytosol. Glycerol-3-phosphate dehydrogenase (NAD) (EC 1.1.1.94), encoded by WP_058380556.1.
- Glycerol 3-phosphate + Menaquinone 7 -> Dihydroxyacetone phosphate + Menaquinol 7 in the cytosol. Glycerol 3 phosphate dehydrogenase  menaquinone 7, encoded by WP_058383240.1.
- 2-hexadecanoyl-sn-glycerol 3-phosphate + H2O -> Glycerol 3-phosphate + 2 H+ + Hexadecanoate (n-C16:0) in the cytosol. Lysophospholipase L2 (2-acylglycerophosphotidate, n-C16:0) (EC 3.1.1.5), encoded by WP_058380517.1.
- 2-hexadec-9-enoyl-sn-glycerol 3-phosphate + H2O -> Glycerol 3-phosphate + 2 H+ + Hexadecenoate (n-C16:1) in the cytosol. Lysophospholipase L2 (2-acylglycerophosphotidate, n-C16:1), encoded by WP_058380517.1.
- 2-octadec-11-enoyl-sn-glycerol 3-phosphate + H2O -> Glycerol 3-phosphate + 2 H+ + Octadecenoate (n-C18:1) in the cytosol. Lysophospholipase L2 (2-acylglycerophosphotidate, n-C18:1), encoded by WP_058380517.1.
- 2-Acyl-sn-glycero-3-phosphoethanolamine (n-C12:0) + H2O -> Dodecanoate (n-C12:0) + Sn-Glycero-3-phosphoethanolamine + H+ in the cytosol. Lysophospholipase L2 (2-acylglycerophosphoethanolamine, n-C12:0), encoded by WP_058380517.1.
- Sn-Glycero-3-phosphoethanolamine + H2O -> Ethanolamine + Glycerol 3-phosphate + H+ in the cytosol. Glycerophosphodiester phosphodiesterase (Glycerophosphoethanolamine) (EC 3.1.4.46), encoded by WP_058380867.1 or WP_058382871.1 or WP_058383490.1.
- 2-Acyl-sn-glycero-3-phosphoethanolamine (n-C14:0) + H2O -> Sn-Glycero-3-phosphoethanolamine + H+ + Tetradecanoate (n-C14:0) in the cytosol. Lysophospholipase L2 (2-acylglycerophosphoethanolamine, n-C14:0), encoded by WP_058380517.1.
- 2-Acyl-sn-glycero-3-phosphoethanolamine (n-C16:0) + H2O -> Sn-Glycero-3-phosphoethanolamine + H+ + Hexadecanoate (n-C16:0) in the cytosol. Lysophospholipase L2 (2-acylglycerophosphoethanolamine, n-C16:0) (EC 3.1.1.5), encoded by WP_058380517.1 or WP_058381152.1.
- 2-Acyl-sn-glycero-3-phosphoethanolamine (n-C18:0) + H2O -> Sn-Glycero-3-phosphoethanolamine + H+ + Octadecanoate (n-C18:0) in the cytosol. Lysophospholipase L2 (2-acylglycerophosphoethanolamine, n-C18:0) (EC 3.1.1.5), encoded by WP_058380517.1 or WP_058381152.1.
- 2-Acyl-sn-glycero-3-phosphoethanolamine (n-C18:1) + H2O -> Sn-Glycero-3-phosphoethanolamine + H+ + Octadecenoate (n-C18:1) in the cytosol. Lysophospholipase L2 (2-acylglycerophosphoethanolamine, n-C18:1), encoded by WP_058380517.1.
- 2-Acyl-sn-glycero-3-phosphoglycerol (n-C14:0) + H2O -> Glycerophosphoglycerol + H+ + Tetradecanoate (n-C14:0) in the cytosol. Lysophospholipase L2 (2-acylglycerophosphoglycerol, n-C14:0), encoded by WP_058380517.1.
- Glycerophosphoglycerol + H2O -> Glycerol + Glycerol 3-phosphate + H+ in the cytosol. Glycerophosphodiester phosphodiesterase (Glycerophosphoglycerol) (EC 3.1.4.46), encoded by WP_058380867.1 or WP_058382871.1 or WP_058383490.1.
- H2O + 1,2-didodecanoyl-sn-glycerol 3-phosphate -> 1,2-Diacyl-sn-glycerol (didodecanoyl, n-C12:0) + Phosphate in the periplasm. Phosphatidate phosphatase (periplasmic, n-C12:0), no gene assigned.
- H2O + 1,2-dioctadecanoyl-sn-glycerol 3-phosphate -> 1,2-Diacyl-sn-glycerol (dioctadecanoyl, n-C18:0) + Phosphate in the periplasm. Phosphatidate phosphatase (periplasmic, n-C18:0), no gene assigned.
- H2O + 1,2-didodecanoyl-sn-glycerol 3-phosphate -> 2-dodecanoyl-sn-glycerol 3-phosphate + Dodecanoate (n-C12:0) in the periplasm. Phospholipase A1 (phosphatidate, n-C12:0) (periplasm) (EC 3.1.1.32), no gene assigned.
- H2O + 1,2-dihexadecanoyl-sn-glycerol 3-phosphate -> 2-hexadecanoyl-sn-glycerol 3-phosphate + Hexadecanoate (n-C16:0) in the periplasm. Phospholipase A1 (phosphatidate, n-C16:0) (periplasm) (EC 3.1.1.32), no gene assigned.
- H2O + 1,2-dihexadec-9-enoyl-sn-glycerol 3-phosphate -> 2-hexadec-9-enoyl-sn-glycerol 3-phosphate + Hexadecenoate (n-C16:1) in the periplasm. Phospholipase A1 (phosphatidate, n-C16:1) (periplasm), no gene assigned.
- H2O + 1,2-dioctadec-11-enoyl-sn-glycerol 3-phosphate -> 2-octadec-11-enoyl-sn-glycerol 3-phosphate + Octadecenoate (n-C18:1) in the periplasm. Phospholipase A1 (phosphatidate, n-C18:1) (periplasm), no gene assigned.
- H2O + Phosphatidylethanolamine (didodecanoyl, n-C12:0) -> 2-Acyl-sn-glycero-3-phosphoethanolamine (n-C12:0) + Dodecanoate (n-C12:0) + H+ in the periplasm. Phospholipase A1 (phosphatidylethanolamine, n-C12:0) (periplasm), no gene assigned.
- H2O + Phosphatidylethanolamine (ditetradecanoyl, n-C14:0) -> 2-Acyl-sn-glycero-3-phosphoethanolamine (n-C14:0) + H+ + Tetradecanoate (n-C14:0) in the periplasm. Phospholipase A1 (phosphatidylethanolamine, n-C14:0) (periplasm), no gene assigned.
- H2O + Phosphatidylethanolamine (ditetradec-7-enoyl, n-C14:1) -> 2-Acyl-sn-glycero-3-phosphoethanolamine (n-C14:1) + H+ + Tetradecenoate (n-C14:1) in the periplasm. Phospholipase A1 (phosphatidylethanolamine, n-C14:1) (periplasm), no gene assigned.
- H2O + Phosphatidylethanolamine (dihexadecanoyl, n-C16:0) -> 2-Acyl-sn-glycero-3-phosphoethanolamine (n-C16:0) + H+ + Hexadecanoate (n-C16:0) in the periplasm. Phospholipase A1 (phosphatidylethanolamine, n-C16:0) (periplasm) (EC 3.1.1.32), no gene assigned.
- H2O + Phosphatidylethanolamine (dioctadecanoyl, n-C18:0) -> 2-Acyl-sn-glycero-3-phosphoethanolamine (n-C18:0) + H+ + Octadecanoate (n-C18:0) in the periplasm. Phospholipase A1 (phosphatidylethanolamine, n-C18:0) (periplasm) (EC 3.1.1.32), no gene assigned.
- H2O + Phosphatidylethanolamine (dioctadec-11-enoyl, n-C18:1) -> 2-Acyl-sn-glycero-3-phosphoethanolamine (n-C18:1) + H+ + Octadecenoate (n-C18:1) in the periplasm. Phospholipase A1 (phosphatidylethanolamine, n-C18:1) (periplasm), no gene assigned.
- H2O + Phosphatidylglycerol (ditetradecanoyl, n-C14:0) -> 2-Acyl-sn-glycero-3-phosphoglycerol (n-C14:0) + H+ + Tetradecanoate (n-C14:0) in the periplasm. Phospholipase A1 (phosphatidylglycerol, n-C14:0) (periplasm), no gene assigned.

Subsystem: Glycerophospholipid metabolism